One subsystem of AGORA2 Lactobacillus pontis DSM 8475, a genome-scale metabolic model of Lactobacillus pontis DSM 8475, version 2.01: 4 reactions and 3 genes.
Reactions are grouped by the subsystem they have in other AGORA2 strains.

- cytosine + H2O + H+ => Ammonium + uracil in the cytoplasm. Cytosine Deaminase (EC 3.5.4.1), encoded by FD34_RS02265.
- dCMP + H2O + H+ <=> dUMP + Ammonium in the cytoplasm. DCMP Deaminase (EC 3.5.4.12), encoded by FD34_RS07280.
- dUTP + H2O => dUMP + H+ + Diphosphate in the cytoplasm. DUTP Diphosphatase (EC 3.6.1.-, 3.6.1.23, 3.6.1.9), encoded by FD34_RS05340.
- 5-Methylcytosine + H2O + H+ => Ammonium + Thymine in the cytoplasm. 5-Methylcytosine aminohydrolase (EC 3.5.4.1), encoded by FD34_RS02265.

Genes: FD34_RS02265, FD34_RS07280, FD34_RS05340

Subsystem: Pyrimidine catabolism